GMP biosynthesis via salvage pathway in Streptococcus sanguinis SK36

Class: Purine metabolism. Proteins placed by automatic annotation (unreviewed entries).

Sub-pathway: GMP from guanine
Step 1 of 1: hypoxanthine phosphoribosyltransferase (EC 2.4.2.8). Genes: hpt (SSA_0014, A3CJX8)
  GMP + diphosphate = guanine + 5-phospho-alpha-D-ribose 1-diphosphate [RHEA:25424]
  IMP + diphosphate = hypoxanthine + 5-phospho-alpha-D-ribose 1-diphosphate [RHEA:17973]
